Cofactor and Prosthetic Group Biosynthesis in Sphingorhabdus marina DSM 22363
Subsystem of EMBL GEMs Sphingorhabdus marina DSM 22363, a genome-scale metabolic model of Sphingorhabdus marina DSM 22363. It holds 122 reactions and 97 genes.
The model file names no subsystems; reactions are grouped by the subsystem or pathway that their identifiers have in BiGG, VMH, KEGG or MetaCyc, so a group may be only a fragment of its pathway.

reaction | equation | compartment | EC | gene rule | PMID
ADCS: 4-amino-4-deoxychorismate synthase | Chorismate + L-Glutamine → 4-amino-4-deoxychorismate + L-Glutamate | cytosol | 2.6.1.85 | WP_074204652.1 | -
ADCL: 4-aminobenzoate synthase | 4-amino-4-deoxychorismate → 4-Aminobenzoate + H+ + Pyruvate | cytosol | 4.1.3.38 | WP_074204652.1 or WP_074205389.1 | -
DHPS2: Dihydropteroate synthase | 4-Aminobenzoate + 6-hydroxymethyl-dihydropterin pyrophosphate → Dihydropteroate + Diphosphate | cytosol | 2.5.1.15 | WP_074205219.1 | -
DHFS: Dihydrofolate synthase | ATP + Dihydropteroate + L-Glutamate → ADP + 7,8-Dihydrofolate + H+ + Phosphate | cytosol | 6.3.2.17 | WP_074205696.1 | -
DHFR: Dihydrofolate reductase | 7,8-Dihydrofolate + H+ + NADPH ⇌ NADP+ + 5,6,7,8-Tetrahydrofolate | cytosol | 1.5.1.3 | WP_074203898.1 or WP_074204147.1 | -
DXPS: 1-deoxy-D-xylulose 5-phosphate synthase | Glyceraldehyde 3-phosphate + H+ + Pyruvate → CO2 + 1-deoxy-D-xylulose 5-phosphate | cytosol | 2.2.1.7 | WP_074203802.1 | -
DXPRIi: 1-deoxy-D-xylulose reductoisomerase | 1-deoxy-D-xylulose 5-phosphate + H+ + NADPH → 2-C-methyl-D-erythritol 4-phosphate + NADP+ | cytosol | 1.1.1.267 | WP_074205769.1 | -
MEPCT: 2-C-methyl-D-erythritol 4-phosphate cytidylyltransferase | 2-C-methyl-D-erythritol 4-phosphate + CTP + H+ → 4-(cytidine 5'-diphospho)-2-C-methyl-D-erythritol + Diphosphate | cytosol | 2.7.7.60 | WP_084192795.1 | -
CDPMEK: 4-(cytidine 5'-diphospho)-2-C-methyl-D-erythritol kinase | 4-(cytidine 5'-diphospho)-2-C-methyl-D-erythritol + ATP → 2-phospho-4-(cytidine 5'-diphospho)-2-C-methyl-D-erythritol + ADP + H+ | cytosol | 2.7.1.148 | WP_074205469.1 | -
MECDPS: 2-C-methyl-D-erythritol 2,4-cyclodiphosphate synthase | 2-phospho-4-(cytidine 5'-diphospho)-2-C-methyl-D-erythritol → 2-C-methyl-D-erythritol 2,4-cyclodiphosphate + CMP | cytosol | 4.6.1.12 | WP_084192795.1 | -
MECDPDH2: 2C-methyl-D-erythritol 2,4 cyclodiphosphate dehydratase | 2-C-methyl-D-erythritol 2,4-cyclodiphosphate + NADH → 1-hydroxy-2-methyl-2-(E)-butenyl 4-diphosphate + H2O + NAD+ | cytosol | - | WP_074204223.1 | -
DMPPS: 1-hydroxy-2-methyl-2-(E)-butenyl 4-diphosphate reductase (dmpp) | H+ + 1-hydroxy-2-methyl-2-(E)-butenyl 4-diphosphate + NADH → Dimethylallyl diphosphate + H2O + NAD+ | cytosol | 1.17.1.2 | WP_074205948.1 or WP_074206156.1 | -
DMATT: Dimethylallyltranstransferase | Dimethylallyl diphosphate + Isopentenyl diphosphate → Geranyl diphosphate + Diphosphate | cytosol | 2.5.1.1 | WP_074204769.1 or WP_074205813.1 | -
GRTT: Geranyltranstransferase | Geranyl diphosphate + Isopentenyl diphosphate → Farnesyl diphosphate + Diphosphate | cytosol | 2.5.1.10 | WP_074204769.1 or WP_074205133.1 or WP_074205813.1 | -
HEMEOS: Heme O synthase | Farnesyl diphosphate + H2O + Protoheme → Heme O + Diphosphate | cytosol | 2.5.1.- | WP_074204921.1 | -
OCTDPS: Octaprenyl pyrophosphate synthase | Farnesyl diphosphate + 5 Isopentenyl diphosphate → All-trans-Octaprenyl diphosphate + 5 Diphosphate | cytosol | 2.5.1.90 | WP_074205813.1 | -
DHNAOT4: 1,4-dihydroxy-2-naphthoate octaprenyltransferase | 1,4-Dihydroxy-2-naphthoate + H+ + All-trans-Octaprenyl diphosphate → 2-Demethylmenaquinol 8 + CO2 + Diphosphate | cytosol | 2.5.1.74 | - | -
AMMQLT8: S-adenosylmethione:2-demthylmenaquinole methyltransferase (menaquinone 8) | 2-Demethylmenaquinol 8 + S-Adenosyl-L-methionine → S-Adenosyl-L-homocysteine + H+ + Menaquinol 8 | cytosol | 2.1.1.163 | WP_074203341.1 or WP_074203982.1 | -
HBZOPT: Hydroxybenzoate octaprenyltransferase | 4-Hydroxybenzoate + All-trans-Octaprenyl diphosphate → 3-Octaprenyl-4-hydroxybenzoate + Diphosphate | cytosol | 2.5.1.39 | WP_074206506.1 | -
OPHBDC: Octaprenyl-hydroxybenzoate decarboxylase | 3-Octaprenyl-4-hydroxybenzoate + H+ → 2-Octaprenylphenol + CO2 | cytosol | 4.1.1.98 | - | -
OPHHX: 2-Octaprenylphenol hydroxylase | 2-Octaprenylphenol + 0.5 O2 → 2-Octaprenyl-6-hydroxyphenol | cytosol | - | WP_074203342.1 | -
UDCPDPS: Undecaprenyl diphosphate synthase | Farnesyl diphosphate + 8 Isopentenyl diphosphate → 8 Diphosphate + Undecaprenyl diphosphate | cytosol | 2.5.1, 2.5.1.31, 2.5.1. | WP_084192806.1 | -
IPDPS: 1-hydroxy-2-methyl-2-(E)-butenyl 4-diphosphate reductase (ipdp) | H+ + 1-hydroxy-2-methyl-2-(E)-butenyl 4-diphosphate + NADH → H2O + Isopentenyl diphosphate + NAD+ | cytosol | 1.17.1.2 | WP_074205948.1 or WP_074206156.1 | -
PDX5PS: Pyridoxine 5'-phosphate synthase | 1-deoxy-D-xylulose 5-phosphate + NAD+ + O-Phospho-4-hydroxy-L-threonine → CO2 + H+ + 2 H2O + NADH + Pyridoxine 5'-phosphate + Phosphate | cytosol | - | - | -
PDX5POi: Pyridoxine 5'-phosphate oxidase | O2 + Pyridoxine 5'-phosphate → Hydrogen peroxide + Pyridoxal 5'-phosphate | cytosol | 1.4.3.5 | WP_074203476.1 or WP_074205473.1 | -
ALATA_L2: Alanine transaminase | L-Alanine + Pyridoxal 5'-phosphate → Pyridoxamine 5'-phosphate + Pyruvate | cytosol | - | - | -
PYAM5PO: Pyridoxamine 5'-phosphate oxidase | H2O + O2 + Pyridoxamine 5'-phosphate → Hydrogen peroxide + Ammonium + Pyridoxal 5'-phosphate | cytosol | 1.4.3.5 | WP_074203476.1 or WP_074205473.1 | -
THZPSN: Thiazole phosphate synthesis | ATP + L-Cysteine + 1-deoxy-D-xylulose 5-phosphate + L-Tyrosine → 4-Methyl-5-(2-phosphoethyl)-thiazole + L-Alanine + AMP + CO2 + H+ + H2O + Diphosphate + 4-Hydroxy-benzyl alcohol | cytosol | - | WP_074205968.1 | -
TMPPP: Thiamine-phosphate diphosphorylase | 2-Methyl-4-amino-5-hydroxymethylpyrimidine diphosphate + 4-Methyl-5-(2-phosphoethyl)-thiazole + H+ → Diphosphate + Thiamin monophosphate | cytosol | 2.5.1.3 | WP_074205216.1 or WP_074205645.1 | -
TMPK: Thiamine-phosphate kinase | ATP + Thiamin monophosphate → ADP + Thiamine diphosphate | cytosol | 2.7.4.16 | WP_074205968.1 | -
THMDP: Acidphosphatase | 2 H2O + Thiamine diphosphate → H+ + 2 Phosphate + Thiamin | cytosol | 3.1.3.2 | WP_074206206.1 | -
THZPSN3: Thiazole phosphate synthesis | ATP + Dehydroglycine + 1-deoxy-D-xylulose 5-phosphate + H+ + IscS with bound sulfur + NADPH → 4-Methyl-5-(2-phosphoethyl)-thiazole + AMP + CO2 + 2 H2O + IscS sulfur acceptor protein + NADP+ + Diphosphate | cytosol | - | - | -
ICYSDS: ISC Cysteine desulfuration | L-Cysteine + IscS sulfur acceptor protein → L-Alanine + IscS with bound sulfur | cytosol | - | WP_074205348.1 or WP_074206384.1 | -
GLUCYS: Gamma-glutamylcysteine synthetase | ATP + L-Cysteine + L-Glutamate → ADP + Gamma-L-Glutamyl-L-cysteine + H+ + Phosphate | cytosol | 6.3.2.2 | - | -
GTHS: Glutathione synthetase | ATP + Gamma-L-Glutamyl-L-cysteine + Glycine → ADP + Reduced glutathione + H+ + Phosphate | cytosol | 6.3.2.3 | WP_074205872.1 | -
FALGTHLs: Formaldehyde glutathione ligase (spontaneous) | Formaldehyde + Reduced glutathione ⇌ Hydroxymethylglutathione | cytosol | 4.4.1.22 | none (spontaneous) | -
FALDH2: Formaldehyde dehydrogenase | Hydroxymethylglutathione + NAD+ ⇌ S-Formylglutathione + H+ + NADH | cytosol | 1.1.1, 1.1.1.284 | WP_074204614.1 | -
SFGTHi: S-Formylglutathione hydralase | S-Formylglutathione + H2O → Formate + Reduced glutathione + H+ | cytosol | 3.1.2.12 | WP_074206300.1 | -
GTHOr: Glutathione oxidoreductase | Oxidized glutathione + H+ + NADPH ⇌ 2 Reduced glutathione + NADP+ | cytosol | 1.8.1.7 | WP_074205489.1 | -
GLUTRS: Glutamyl-tRNA synthetase | ATP + L-Glutamate + TRNA (Glu) → AMP + L-Glutamyl-tRNA(Glu) + Diphosphate | cytosol | 6.1.1.24 | WP_074203748.1 or WP_074205615.1 | -
GLUTRR: Glutamyl-tRNA reductase | L-Glutamyl-tRNA(Glu) + H+ + NADPH → L-Glutamate 1-semialdehyde + NADP+ + TRNA (Glu) | cytosol | 1.2.1.70 | - | -
G1SAT: Glutamate-1-semialdehyde aminotransferase | L-Glutamate 1-semialdehyde ⇌ 5-Amino-4-oxopentanoate | cytosol | 5.4.3.8 | - | -
PPBNGS: Porphobilinogen synthase | 2 5-Amino-4-oxopentanoate → H+ + 2 H2O + Porphobilinogen | cytosol | 4.2.1.24 | WP_074204890.1 | -
HMBS: Hydroxymethylbilane synthase | H2O + 4 Porphobilinogen → Hydroxymethylbilane + 4 Ammonium | cytosol | 4.3.1.8 | WP_074204247.1 | -
UPP3S: Uroporphyrinogen-III synthase | Hydroxymethylbilane → H2O + Uroporphyrinogen III | cytosol | 4.2.1.75 | WP_074204248.1 | -
UPP3MT: Uroporphyrinogen methyltransferase | 2 S-Adenosyl-L-methionine + Uroporphyrinogen III → 2 S-Adenosyl-L-homocysteine + Dihydrosirohydrochlorin + H+ | cytosol | 2.1.1.107 | WP_074205244.1 or WP_084192603.1 | -
SHCHD2: Sirohydrochlorin dehydrogenase (NAD) | Dihydrosirohydrochlorin + NAD+ → H+ + NADH + Sirohydrochlorin | cytosol | 1.3.1.76 | WP_074205244.1 or WP_084192603.1 | -
SHCHF: Sirohydrochlorin ferrochelatase | Fe2+ + Sirohydrochlorin → 3 H+ + Siroheme | cytosol | 4.99.1.4 | WP_074205244.1 or WP_084192603.1 | -
UPPDC1: Uroporphyrinogen decarboxylase (uroporphyrinogen III) | 4 H+ + Uroporphyrinogen III → 4 CO2 + Coproporphyrinogen III | cytosol | 4.1.1.37 | WP_074203669.1 | -
CPPPGO: Coproporphyrinogen oxidase (O2 required) | Coproporphyrinogen III + 2 H+ + O2 → 2 CO2 + 2 H2O + Protoporphyrinogen IX | cytosol | 1.3.3.3 | WP_074205309.1 or WP_084192812.1 | -
PPPGO: Protoporphyrinogen oxidase (aerobic) | 1.5 O2 + Protoporphyrinogen IX → 3 H2O + Protoporphyrin | cytosol | 1.3.3.4 | WP_074203569.1 or WP_074203670.1 | -
FCLT: Ferrochelatase | Fe2+ + Protoporphyrin → 2 H+ + Protoheme | cytosol | 4.99.1.1 | WP_074204196.1 | -
CPPPGO2: Oxygen Independent coproporphyrinogen-III oxidase | 2 S-Adenosyl-L-methionine + Coproporphyrinogen III → 2 CO2 + 2 5'-Deoxyadenosine + 2 L-Methionine + Protoporphyrinogen IX | cytosol | 1.3.99.22 | WP_074204653.1 or WP_084192812.1 | -
5DOAN: 5'-deoxyadenosine nuclosidase | 5'-Deoxyadenosine + H2O → 5'-deoxyribose + Adenine | cytosol | - | WP_084192495.1 | -
OHPBAT: O-Phospho-4-hydroxy-L-threonine:2-oxoglutarate aminotransferase | L-Glutamate + 2-Oxo-3-hydroxy-4-phosphobutanoate ⇌ 2-Oxoglutarate + O-Phospho-4-hydroxy-L-threonine | cytosol | 2.6.1.52 | - | -
4HTHRS: 4-Hydroxy-L-threonine synthase | H2O + O-Phospho-4-hydroxy-L-threonine → 4-Hydroxy-L-threonine + Phosphate | cytosol | 4.2.3.1 | WP_074204144.1 | -
4HTHRK: 4-Hydroxy-L-threonine kinase | 4-Hydroxy-L-threonine + ATP → ADP + H+ + O-Phospho-4-hydroxy-L-threonine | cytosol | 2.7.1 | - | -
AMMQT8_2: S-adenosylmethione:2-demethylmenaquinone methyltransferase | 2-Demethylmenaquinone 8 + S-Adenosyl-L-methionine → S-Adenosyl-L-homocysteine + H+ + Menaquinone 8 | cytosol | - | WP_074203341.1 | -
ASPO4: L-aspartate oxidase | L-Aspartate + Menaquinone 8 → H+ + Iminoaspartate + Menaquinol 8 | cytosol | - | WP_074206059.1 | -
QULNS: Quinolinate synthase | Dihydroxyacetone phosphate + Iminoaspartate → 2 H2O + Phosphate + Quinolinate | cytosol | 2.5.1.72 | WP_074206166.1 | -
NNDPR: Nicotinate-nucleotide diphosphorylase (carboxylating) | 2 H+ + 5-Phospho-alpha-D-ribose 1-diphosphate + Quinolinate → CO2 + Nicotinate D-ribonucleotide + Diphosphate | cytosol | 2.4.2.19 | WP_074206164.1 | -
AMPMS: 4-amino-2-methyl-5-phosphomethylpyrimidine synthetase | 5-amino-1-(5-phospho-D-ribosyl)imidazole + H2O → 4-Amino-2-methyl-5-phosphomethylpyrimidine + 2 Formate + 4 H+ | cytosol | - | WP_074205085.1 | -
PMPK: Phosphomethylpyrimidine kinase | 4-Amino-2-methyl-5-phosphomethylpyrimidine + ATP → 2-Methyl-4-amino-5-hydroxymethylpyrimidine diphosphate + ADP | cytosol | 2.7.4.7 | WP_074205216.1 | -
AMPMS2: 4-amino-2-methyl-5-phosphomethylpyrimidine synthetase | 5-amino-1-(5-phospho-D-ribosyl)imidazole + H2O + NAD+ → 4-Amino-2-methyl-5-phosphomethylpyrimidine + 2 Formate + 3 H+ + NADH | cytosol | - | WP_074205085.1 | -
ASP1DC: Aspartate 1-decarboxylase | L-Aspartate + H+ → Beta-Alanine + CO2 | cytosol | 4.1.1.15 | - | -
PANTS: Pantothenate synthase | Beta-Alanine + ATP + (R)-Pantoate → AMP + H+ + (R)-Pantothenate + Diphosphate | cytosol | 6.3.2.1 | WP_074203630.1 | -
PNTK: Pantothenate kinase | ATP + (R)-Pantothenate → D-4'-Phosphopantothenate + ADP + H+ | cytosol | 2.7.1.33 | WP_074203441.1 or WP_074205624.1 | -
PPNCL2: Phosphopantothenate-cysteine ligase | D-4'-Phosphopantothenate + CTP + L-Cysteine → N-((R)-4-Phosphopantothenoyl)-L-cysteine + CMP + H+ + Diphosphate | cytosol | 6.3.2.5 | WP_074203343.1 | -
PPCDC: Phosphopantothenoylcysteine decarboxylase | N-((R)-4-Phosphopantothenoyl)-L-cysteine + H+ → CO2 + Pantetheine 4'-phosphate | cytosol | 4.1.1.36 | WP_074203343.1 | -
PTPATi: Pantetheine-phosphate adenylyltransferase | ATP + H+ + Pantetheine 4'-phosphate → Dephospho-CoA + Diphosphate | cytosol | 2.7.7.3 | WP_074203194.1 | -
DPCOAK: Dephospho-CoA kinase | ATP + Dephospho-CoA → ADP + CoA + H+ | cytosol | 2.7.1.24 | WP_074203666.1 | -
ASPO3: L-aspartate oxidase | L-Aspartate + Ubiquinone-8 → H+ + Iminoaspartate + Ubiquinol-8 | cytosol | - | WP_074206059.1 | -
ASPO5: L-aspartate oxidase | L-Aspartate + Fumarate → H+ + Iminoaspartate + Succinate | cytosol | 1.5.99 | WP_074206059.1 | -
ASPO6: L-aspartate oxidase | L-Aspartate + O2 → H+ + Hydrogen peroxide + Iminoaspartate | cytosol | 1.4.3.16 | WP_074206059.1 | -
BTS2: Biotin synthase (ala-L producing) | L-Cysteine + Dethiobiotin → L-Alanine + Biotin + 2 H+ | cytosol | - | WP_074205494.1 | -
BTS3r: Biotin synthase | Dethiobiotin + 2 Sulfur ⇌ Biotin + Hydrogen sulfide | cytosol | 2.8.1.6 | - | -
BTS4: Biotin synthase | S-Adenosyl-L-methionine + Dethiobiotin + Sulfur → Biotin + 5'-Deoxyadenosine + H+ + L-Methionine | cytosol | 2.8.1.6 | WP_074205494.1 | -
DB4PS: 3,4-Dihydroxy-2-butanone-4-phosphate synthase | D-Ribulose 5-phosphate → 3,4-dihydroxy-2-butanone 4-phosphate + Formate + H+ | cytosol | 4.1.99.12 | WP_074203875.1 or WP_074206080.1 | -
RBFSa: Riboflavin synthase | 4-(1-D-Ribitylamino)-5-aminouracil + 3,4-dihydroxy-2-butanone 4-phosphate → 6,7-Dimethyl-8-(1-D-ribityl)lumazine + 2 H2O + Phosphate | cytosol | 2.5.1.78 | WP_074203874.1 or (WP_074203751.1 and WP_074203874.1) | -
RBFSb: Riboflavin synthase | 2 6,7-Dimethyl-8-(1-D-ribityl)lumazine → 4-(1-D-Ribitylamino)-5-aminouracil + Riboflavin | cytosol | 2.5.1.9 | WP_074203751.1 or WP_074203874.1 or (WP_074203751.1 and WP_074203874.1) | -
RBFK: Riboflavin kinase | ATP + Riboflavin → ADP + FMN + H+ | cytosol | 2.7.1.26 | WP_074204873.1 | -
FMNAT: FMN adenylyltransferase | ATP + FMN + H+ → FAD + Diphosphate | cytosol | 2.7.7.2 | WP_074204873.1 | -
FMNRx: FMN reductase | FMN + H+ + NADH → Reduced FMN + NAD+ | cytosol | 1.5.1.42 | WP_074206090.1 | -
DHNCOAS: 1,4-dihydroxy-2-napthoyl-CoA synthase | H+ + O-Succinylbenzoyl-CoA → 1,4-dihydroxy-2-napthoyl-CoA + H2O | cytosol | - | - | -
DHNCOAT: 1,4-dihydroxy-2-napthoyl-CoA thioesterase | 1,4-dihydroxy-2-napthoyl-CoA + H2O → CoA + 1,4-Dihydroxy-2-naphthoate + H+ | cytosol | - | WP_074206117.1 | -
E4PD: Erythrose 4-phosphate dehydrogenase | D-Erythrose 4-phosphate + H2O + NAD+ ⇌ 4-Phospho-D-erythronate + 2 H+ + NADH | cytosol | 1.2.1.72 | WP_074205648.1 | -
PERD: Erythronate 4-phosphate (4per) dehydrogenase | 4-Phospho-D-erythronate + NAD+ ⇌ H+ + NADH + 2-Oxo-3-hydroxy-4-phosphobutanoate | cytosol | 1.1.1.290 | - | -
GDPDPK: GDP diphosphokinase | ATP + GDP → AMP + H+ + Guanosine 3',5'-bis(diphosphate) | cytosol | 2.7.6.5 | WP_074204905.1 | -
PPGPPDP: Guanosine-3',5'-bis(diphosphate) 3'-diphosphatase | H2O + Guanosine 3',5'-bis(diphosphate) → GDP + Diphosphate | cytosol | 3.1.7.2 | WP_074204905.1 | -
GTPCI: GTP cyclohydrolase I | GTP + H2O → 2-Amino-4-hydroxy-6-(erythro-1,2,3-trihydroxypropyl)dihydropteridine triphosphate + Formate + H+ | cytosol | 3.5.4.16 | WP_074204186.1 or WP_074206389.1 | -
DNTPPA: Dihydroneopterin triphosphate pyrophosphatase | 2-Amino-4-hydroxy-6-(erythro-1,2,3-trihydroxypropyl)dihydropteridine triphosphate + H2O → Dihydroneopterin monophosphate + H+ + Diphosphate | cytosol | 3.6.1.67 | WP_074205832.1 or WP_074206036.1 or WP_074206193.1 or WP_074206436.1 | -
DNMPPA: Dihydroneopterin monophosphate dephosphorylase | Dihydroneopterin monophosphate + H2O → Dihydroneopterin + Phosphate | cytosol | 3.6.1.- | WP_074206036.1 or WP_074206193.1 or WP_074206436.1 | -
DHNPA2r: Dihydroneopterin aldolase reversible | Dihydroneopterin ⇌ 6-hydroxymethyl dihydropterin + Glycolaldehyde | cytosol | 4.1.2.25 | WP_074205874.1 | -
HPPK2: 6-hydroxymethyl-dihydropterin pyrophosphokinase | 6-hydroxymethyl dihydropterin + ATP → 6-hydroxymethyl-dihydropterin pyrophosphate + AMP + H+ | cytosol | 2.7.6.3 | WP_074205052.1 | -
GTPCII2: GTP cyclohydrolase II (25drapp) | GTP + 3 H2O → 2,5-Diamino-6-(ribosylamino)-4-(3H)-pyrimidinone 5'-phosphate + Formate + 2 H+ + Diphosphate | cytosol | 3.5.4.25 | WP_074203875.1 or WP_074206080.1 | -
DHPPDA2: Diaminohydroxyphosphoribosylaminopryrimidine deaminase (25drapp) | 2,5-Diamino-6-(ribosylamino)-4-(3H)-pyrimidinone 5'-phosphate + H+ + H2O → 5-Amino-6-(5'-phosphoribosylamino)uracil + Ammonium | cytosol | 3.5.4.26 | WP_074204849.1 | -
APRAUR: 5-amino-6-(5-phosphoribosylamino)uracil reductase | 5-Amino-6-(5'-phosphoribosylamino)uracil + H+ + NADPH → 5-Amino-6-(5'-phosphoribitylamino)uracil + NADP+ | cytosol | 1.1.1.193 | WP_074204849.1 | -
PMDPHT: Pyrimidine phosphatase | 5-Amino-6-(5'-phosphoribitylamino)uracil + H2O → 4-(1-D-Ribitylamino)-5-aminouracil + Phosphate | cytosol | 3.1.3.- | - | -
GTPDPK: GTP diphosphokinase | ATP + GTP → AMP + Guanosine 3'-diphosphate 5'-triphosphate + H+ | cytosol | 2.7.6.5 | WP_074204905.1 | -
GDPTPDP: Guanosine 3'-diphosphate 5'-triphosphate 3'-diphosphatase | Guanosine 3'-diphosphate 5'-triphosphate + H2O → GTP + Diphosphate | cytosol | 3.1.7.2 | - | -
HETZK: Hydroxyethylthiazole kinase | 4-Methyl-5-(2-hydroxyethyl)-thiazole + ATP → 4-Methyl-5-(2-phosphoethyl)-thiazole + ADP + H+ | cytosol | 2.7.1.50 | - | -
HMPK1: Hydroxymethylpyrimidine kinase (ATP) | 4-Amino-5-hydroxymethyl-2-methylpyrimidine + ATP → 4-Amino-2-methyl-5-phosphomethylpyrimidine + ADP + H+ | cytosol | 2.7.1.49 | WP_074205216.1 | -
LIPOCT: Lipoyl(octanoyl) transferase | H+ + Octanoyl-ACP (n-C8:0ACP) → Acyl carrier protein + Octanoate (protein bound) | cytosol | - | WP_074205306.1 | -
LIPOS: Lipoate synthase | [4Fe-4S] iron-sulfur cluster + 2 S-Adenosyl-L-methionine + H+ + NAD+ + Octanoate (protein bound) → [2Fe-2S] iron-sulfur cluster + 2 5'-Deoxyadenosine + 2 Fe2+ + Lipoate (protein bound) + 2 L-Methionine + NADH | cytosol | - | WP_074206405.1 | -
BTS5: Biotin synthase | [2Fe-2S] iron-sulfur cluster + S-Adenosyl-L-methionine + Dethiobiotin → [2Fe-1S] desulfurated iron-sulfur cluster + Biotin + 5'-Deoxyadenosine + H+ + L-Methionine | cytosol | - | WP_074205494.1 | -
S2FE2SR: SUF [2Fe-2S] regeneration | [2Fe-1S] desulfurated iron-sulfur cluster + ATP + H2O + SufBCD scaffold complex + SufSE with bound sulfur → ADP + 5 H+ + Phosphate + SufBCD with bound [2Fe-2S] cluster + SufSE sulfur acceptor complex | cytosol | - | WP_074203588.1 and WP_074203590.1 and WP_074204827.1 and WP_074205428.1 and WP_084192611.1 | -
S2FE2SS2: SUF [2Fe-2S] Synthesis II | ATP + FADH2 + 2 Fe2+ + H2O + SufBCD with bound [2Fe-2S] cluster + 2 SufSE with bound sulfur → ADP + FAD + 7 H+ + Phosphate + SufBCD with two bound [2Fe-2S] clusters + 2 SufSE sulfur acceptor complex | cytosol | - | - | -
S4FE4SR: SUF [4Fe-4S] Reduction | FADH2 + 2 H+ + SufBCD with two bound [2Fe-2S] clusters → FAD + SufBCD with bound [4Fe-4S] cluster | cytosol | - | WP_074203588.1 and WP_074203590.1 and WP_074204827.1 | -
S4FE4ST: SUF [4Fe-4S] Transfer | 4 H+ + SufBCD with bound [4Fe-4S] cluster → [4Fe-4S] iron-sulfur cluster + SufBCD scaffold complex | cytosol | - | WP_074203585.1 and WP_074203588.1 and WP_074203590.1 and WP_074204827.1 | -
SCYSDS: SUF Cysteine desulfuration | L-Cysteine + SufSE sulfur acceptor complex → L-Alanine + SufSE with bound sulfur | cytosol | - | WP_074205428.1 and WP_084192611.1 | -
S2FE2ST: SUF [2Fe-2S] Transfer | 4 H+ + SufBCD with bound [2Fe-2S] cluster → [2Fe-2S] iron-sulfur cluster + SufBCD scaffold complex | cytosol | - | WP_074203585.1 and WP_074203588.1 and WP_074203590.1 and WP_074204827.1 | -
MOHMT: 3-methyl-2-oxobutanoate hydroxymethyltransferase | 3-Methyl-2-oxobutanoate + H2O + 5,10-Methylenetetrahydrofolate → 2-Dehydropantoate + 5,6,7,8-Tetrahydrofolate | cytosol | 2.1.2.11 | WP_074203213.1 | -
DPR: 2-dehydropantoate 2-reductase | 2-Dehydropantoate + H+ + NADPH → NADP+ + (R)-Pantoate | cytosol | 1.1.1.169 | - | -
NADDP: NAD diphosphatase | H2O + NAD+ → AMP + 2 H+ + NMN | cytosol | 3.6.1.9 | WP_074206348.1 or WP_074206504.1 | -
NMNAT: Nicotinamide-nucleotide adenylyltransferase | ATP + H+ + NMN → NAD+ + Diphosphate | cytosol | 2.7.7.18 | WP_074203535.1 | -
NADK: NAD kinase | ATP + NAD+ → ADP + H+ + NADP+ | cytosol | 2.7.1.23 | WP_074205583.1 | -
NADN: NAD nucleosidase | H2O + NAD+ → ADPribose + H+ + Nicotinamide | cytosol | 3.5.1.- | - | -
NNAM: Nicotinamidase | H2O + Nicotinamide → Nicotinate + Ammonium | cytosol | 3.5.1.19 | WP_074204415.1 or WP_074204675.1 | -
NADS1: NAD synthase (nh3) | ATP + Deamino-NAD+ + Ammonium → AMP + H+ + NAD+ + Diphosphate | cytosol | 6.3.1.5 | WP_074204848.1 | -
PYDXK: Pyridoxal kinase | ATP + Pyridoxal → ADP + H+ + Pyridoxal 5'-phosphate | cytosol | 2.7.1.35 | - | -
RNMK: Ribosylnicotinamide kinase | ATP + N Ribosylnicotinamide C11H15N2O5 → ADP + H+ + NMN | cytosol | 2.7.1.22 | WP_084192537.1 | -
TYRL: Tyrosine lyase | S-Adenosyl-L-methionine + NADPH + L-Tyrosine → P-Cresol + 5'-Deoxyadenosine + Dehydroglycine + H+ + L-Methionine + NADP+ | cytosol | 4.1.99.19 | WP_084192624.1 | -

Genes: WP_074204144.1, WP_084192495.1, WP_074204652.1, WP_074205389.1, WP_074203341.1, WP_074203982.1, WP_074205085.1, WP_074204849.1, WP_074206059.1, WP_074205494.1, WP_074205469.1, WP_074205309.1, WP_084192812.1, WP_074204653.1, WP_074203875.1, WP_074206080.1, WP_074203898.1, WP_074204147.1, WP_074205696.1, WP_074206117.1, WP_074205874.1, WP_074205219.1, WP_074204769.1, WP_074205813.1, WP_074205948.1, WP_074206156.1, WP_074206036.1, WP_074206193.1, WP_074206436.1, WP_074205832.1, WP_074203666.1, WP_074205769.1, WP_074203802.1, WP_074205648.1, WP_074204614.1, WP_074204196.1, WP_074204873.1, WP_074206090.1, WP_074204905.1, WP_074203748.1, WP_074205615.1, WP_074205133.1, WP_074205489.1, WP_074205872.1, WP_074204186.1, WP_074206389.1, WP_074206506.1, WP_074204921.1, WP_074204247.1, WP_074205216.1, WP_074205052.1, WP_074205348.1, WP_074206384.1, WP_074205306.1, WP_074206405.1, WP_074204223.1, WP_084192795.1, WP_074203213.1, WP_074206348.1, WP_074206504.1, WP_074205583.1, WP_074204848.1, WP_074203535.1, WP_074204415.1, WP_074204675.1, WP_074206164.1, WP_074203342.1, WP_074203630.1, WP_074203476.1, WP_074205473.1, WP_074203441.1, WP_074205624.1, WP_074204890.1, WP_074203343.1, WP_074203569.1, WP_074203670.1, WP_074203194.1, WP_074206166.1, WP_074203874.1, WP_074203751.1, WP_084192537.1, WP_074203588.1, WP_074203590.1, WP_074204827.1, WP_074205428.1, WP_084192611.1, WP_074203585.1, WP_074206300.1, WP_074205244.1, WP_084192603.1, WP_074206206.1, WP_074205968.1, WP_074205645.1, WP_084192624.1, WP_084192806.1, WP_074204248.1, WP_074203669.1